One subsystem of phaeogem Aureococcus anophagefferens, a genome-scale metabolic model of Aureococcus anophagefferens: 5 reactions and 37 genes.

reaction | equation | compartment | EC | gene rule | PMID
fatty-acyl-ACP hydrolase | a stearoyl-[acp] + H2O -> stearate + a soluble [acyl-carrier protein] + H+ | cytosol | - | (EGB12118) or (EGB11795) | -
fatty-acid--CoA ligase (octadecanoate) | stearate + coenzyme A + ATP -> stearoyl-CoA + AMP + diphosphate | cytosol | - | (EGB11359) or (EGB05536) or (EGB05917) or (EGB10764 and EGB07174) or (EGB08470 and EGB07284) or (EGB07284) or (EGB02998 and EGB10668) or (EGB08470) or (EGB09849) or (EGB12678 and EGB08699 and EGB04449 and EGB12395 and EGB12876 and EGB06176) or (EGB10643) | -
3-oxo-stearoyl-[acyl-carrier protein] synthase | a palmitoyl-[acp] + a malonyl-[acp] + H+ -> a 3-oxooctadecanoyl-[acp] + CO2 + a soluble [acyl-carrier protein] | cytosol | - | (EGB01850 and EGB03715) or (EGB10552) or (EGB10287) | -
3-oxo-stearoyl-[acyl-carrier protein] reductase | H+ + a 3-oxooctadecanoyl-[acp] + NADPH -> a (3R)-3-hydroxyoctadecanoyl-[acp] + NADP+ | cytosol | - | (EGB08357) or (EGB10505) or (EGB12205 and EGB10725 and EGB09584 and EGB01734) or (EGB10202) or (EGB12733) or (EGB04757) or (EGB06588) or (EGB09004) or (EGB09505) or (EGB12721) | -
3-hydroxystearoyl-[acyl-carrier protein] dehydratase | a (3R)-3-hydroxyoctadecanoyl-[acp] -> a (2E)-octadec-2-enoyl-[acp] + H2O | cytosol | - | EGB02748 | -

Genes: EGB11359, EGB05536, EGB05917, EGB10764, EGB07174, EGB08470, EGB07284, EGB02998, EGB10668, EGB09849, EGB12678, EGB08699, EGB04449, EGB12395, EGB12876, EGB06176, EGB10643, EGB12118, EGB11795, EGB01850, EGB03715, EGB10552, EGB10287, EGB08357, EGB10505, EGB12205, EGB10725, EGB09584, EGB01734, EGB10202, EGB12733, EGB04757, EGB06588, EGB09004, EGB09505, EGB12721, EGB02748

Subsystem: stearate biosynthesis IV